Organism: Monosiga brevicollis. Proteins placed by automatic annotation (unreviewed entries).

Member: glutamate synthase (NADH) (EC 1.4.1.14). Genes: MONBRDRAFT_15256 (A9UTR9)
  2 L-glutamate + NAD(+) = L-glutamine + 2-oxoglutarate + NADH + H(+) [RHEA:13753]

Pathway: nitrogen metabolism (energy metabolism) in Monosiga brevicollis.
